Organism: Zea mays Tzi8
Source: MaizeGDB_E2P2_Tzi8 E2P2 pathway table (computationally predicted pathway/genome database)

Reaction steps:
1. ATP + L-methionine + H2O => S-adenosyl-L-methionine + phosphate + diphosphate (EC 2.5.1.6)
   enzyme: methionine adenosyltransferase, encoded by Zm00042ab134380, Zm00042ab347350, Zm00042ab355850, Zm00042ab371580, Zm00042ab437800

Genes (5): Zm00042ab134380, Zm00042ab347350, Zm00042ab355850, Zm00042ab371580, Zm00042ab437800

This is the pathway S-adenosyl-L-methionine biosynthesis

Identifier: SAM-PWY
Synonyms: S-adenosylmethionine biosynthesis
Pathway class: S-adenosyl-L-methionine Biosynthesis
Part of: L-methionine salvage cycle II (plants)
Linked pathways: L-methionine -> L-methionine biosynthesis I
Evidence in the reference record: experimental

Summary (from the reference record of this pathway):
The biosynthesis of S-adenosylmethionine (SAM), an important methyl donor, is from methionine. The condensation of methionine and ATP results in a positively charged and thus active sulfonium ion in SAM, and consequently the bounded methyl group can be easily transferred to methyl acceptors.
